Tetrahydrofolate biosynthesis in Acinetobacter indicus CIP 110367

Class: Cofactor biosynthesis. Proteins placed by automatic annotation (unreviewed entries).

Sub-pathway: 2-amino-4-hydroxy-6-hydroxymethyl-7,8-dihydropteridine diphosphate from 7,8-dihydroneopterin triphosphate
Step 3 of 4: dihydroneopterin aldolase (EC 4.1.2.25). Genes: P253_01073 (V2UIG2)
  7,8-dihydroneopterin = 6-hydroxymethyl-7,8-dihydropterin + glycolaldehyde [RHEA:10540]

Sub-pathway: 7,8-dihydrofolate from 2-amino-4-hydroxy-6-hydroxymethyl-7,8-dihydropteridine diphosphate and 4-aminobenzoate
Step 1 of 2: dihydropteroate synthase (EC 2.5.1.15). Genes: P253_00243 (V2UL97)
  (7,8-dihydropterin-6-yl)methyl diphosphate + 4-aminobenzoate = 7,8-dihydropteroate + diphosphate [RHEA:19949]
Step 2 of 2: tetrahydrofolate synthase (EC 6.3.2.17); dihydrofolate synthase (EC 6.3.2.12). Genes: P253_02235 (V2UG58)
  (6S)-5,6,7,8-tetrahydrofolyl-(gamma-L-Glu)(n) + L-glutamate + ATP = (6S)-5,6,7,8-tetrahydrofolyl-(gamma-L-Glu)(n+1) + ADP + phosphate + H(+) [RHEA:10580]
  7,8-dihydropteroate + L-glutamate + ATP = 7,8-dihydrofolate + ADP + phosphate + H(+) [RHEA:23584]
  10-formyltetrahydrofolyl-(gamma-L-Glu)(n) + L-glutamate + ATP = 10-formyltetrahydrofolyl-(gamma-L-Glu)(n+1) + ADP + phosphate + H(+) [RHEA:51904]
  (6R)-5,10-methylenetetrahydrofolyl-(gamma-L-Glu)(n) + L-glutamate + ATP = (6R)-5,10-methylenetetrahydrofolyl-(gamma-L-Glu)(n+1) + ADP + phosphate + H(+) [RHEA:51912]

Sub-pathway: 5,6,7,8-tetrahydrofolate from 7,8-dihydrofolate
Step 1 of 1: dihydrofolate reductase (EC 1.5.1.3). Genes: P253_02092 (V2UHF2)
  (6S)-5,6,7,8-tetrahydrofolate + NADP(+) = 7,8-dihydrofolate + NADPH + H(+) [RHEA:15009]

Not placed at a step:
Other members. Genes: P253_02933 (V2TW01), P253_01072 (V2VLC7)
